Organism: Blastochloris sulfoviridis. Proteins placed by automatic annotation (unreviewed entries).

Sub-pathway: L-cysteine from L-serine
Step 1 of 2: serine O-acetyltransferase (EC 2.3.1.30). Genes: cysE (F1193_16595, A0A5M6HI16), cysE (F1193_13840, A0A5M6HQP6)
  L-serine + acetyl-CoA = O-acetyl-L-serine + CoA [RHEA:24560]

Pathway: L-cysteine biosynthesis (amino-acid biosynthesis) in Blastochloris sulfoviridis.
